MapMan bin: Protein modification > phosphorylation > protein kinase (Aurora)
Species: Manihot esculenta
Database: MapMan bin assignment (MapMan store resource 540)
Identifier: 18.4.7
Parent bin: Protein modification > phosphorylation

Genes assigned to this bin (2):
- LOC110614614 (serine/threonine-protein kinase Aurora-3)
- LOC110603411 (serine/threonine-protein kinase Aurora-1)
